Organism: Micromonospora carbonacea. Proteins placed by automatic annotation (unreviewed entries).

Sub-pathway: L-alanine and anthranilate from L-kynurenine
Step 1 of 1: kynureninase (EC 3.7.1.3). Genes: kynU (GA0070563_11037, A0A1C4ZVN8)
  L-kynurenine + H2O = anthranilate + L-alanine + H(+) [RHEA:16813]
  3-hydroxy-L-kynurenine + H2O = 3-hydroxyanthranilate + L-alanine + H(+) [RHEA:25143]
Step 1 of 1: kynureninase (EC 3.7.1.3). Genes: kynU (GA0070563_114134, A0A1C5ALS0)
  3-hydroxy-L-kynurenine + H2O = 3-hydroxyanthranilate + L-alanine + H(+) [RHEA:25143]
  L-kynurenine + H2O = anthranilate + L-alanine + H(+) [RHEA:16813]

Pathway: L-kynurenine degradation (amino-acid degradation) in Micromonospora carbonacea.
